Glycolysis / Gluconeogenesis - Methanosalsum zhilinae
KEGG pathway mzh00010
Organism: Methanosalsum zhilinae (Prokaryotes > Archaea > Methanobacteriota > Methanosalsum)
The steps and any description are KEGG's general ones. This genome's genes are matched to them by orthology.
Class: Metabolism > Carbohydrate metabolism

Glycolysis is the process of converting glucose into pyruvate and generating small amounts of ATP (energy) and NADH (reducing power). It is a central pathway that produces important precursor metabolites: six-carbon compounds of glucose-6P and fructose-6P and three-carbon compounds of glycerone-P, glyceraldehyde-3P, glycerate-3P, phosphoenolpyruvate, and pyruvate. Acetyl-CoA, another important precursor metabolite, is produced by oxidative decarboxylation of pyruvate. When the enzyme genes of this pathway are examined in completely sequenced genomes, the reaction steps of three-carbon compounds from glycerone-P to pyruvate form a conserved core module, which is found in almost all organisms and which sometimes contains operon structures in bacterial genomes. Gluconeogenesis is a synthesis pathway of glucose from noncarbohydrate precursors. It is essentially a reversal of glycolysis with minor variations of alternative paths.

Glycolysis (Embden-Meyerhof pathway), glucose => pyruvate (module M00001, complete in this genome):
1. alpha-D-Glucose => alpha-D-Glucose 6-phosphate. alpha-D-Glucose + ADP <=> alpha-D-Glucose 6-phosphate + AMP (R09085, EC 2.7.1.147). Catalysed by ADP-dependent phosphofructokinase/glucokinase: Mzhil_0819, Mzhil_0820.
2. alpha-D-Glucose 6-phosphate <=> D-Fructose 6-phosphate (R13199, EC 5.3.1.9). Catalysed by glucose-6-phosphate isomerase, archaeal: Mzhil_1748.
3. D-Fructose 6-phosphate => D-Fructose 1,6-bisphosphate. ADP + D-Fructose 6-phosphate <=> AMP + D-Fructose 1,6-bisphosphate (R05805, EC 2.7.1.146). Catalysed by ADP-dependent phosphofructokinase/glucokinase: Mzhil_0819, Mzhil_0820.
4. D-Fructose 1,6-bisphosphate <=> Glycerone phosphate + D-Glyceraldehyde 3-phosphate (R01068, EC 4.1.2.13). Catalysed by fructose-bisphosphate aldolase, class II: Mzhil_1866; fructose-bisphosphate aldolase / 2-amino-3,7-dideoxy-D-threo-hept-6-ulosonate synthase: Mzhil_0254, Mzhil_0268.
5. Glycerone phosphate <=> D-Glyceraldehyde 3-phosphate. D-Glyceraldehyde 3-phosphate <=> Glycerone phosphate (R01015, EC 5.3.1.1). Catalysed by triosephosphate isomerase (TIM): Mzhil_0263.
6. D-Glyceraldehyde 3-phosphate <=> 3-Phospho-D-glyceroyl phosphate. D-Glyceraldehyde 3-phosphate + Orthophosphate + NAD+ <=> 3-Phospho-D-glyceroyl phosphate + NADH + H+ (R01061, EC 1.2.1.59). Catalysed by glyceraldehyde-3-phosphate dehydrogenase (NAD(P)+) (phosphorylating): Mzhil_1145. Alternatively: D-Glyceraldehyde 3-phosphate + Orthophosphate + NADP+ <=> 3-Phospho-D-glyceroyl phosphate + NADPH + H+ (R01063, EC 1.2.1.59). Catalysed by glyceraldehyde-3-phosphate dehydrogenase (NAD(P)+) (phosphorylating): Mzhil_1145.
7. 3-Phospho-D-glyceroyl phosphate <=> 3-Phospho-D-glycerate. ATP + 3-Phospho-D-glycerate <=> ADP + 3-Phospho-D-glyceroyl phosphate (R01512, EC 2.7.2.3). Catalysed by phosphoglycerate kinase: Mzhil_0829.
8. 3-Phospho-D-glycerate <=> 2-Phospho-D-glycerate. 2-Phospho-D-glycerate <=> 3-Phospho-D-glycerate (R01518, EC 5.4.2.12). Catalysed by 2,3-bisphosphoglycerate-independent phosphoglycerate mutase: Mzhil_1148, Mzhil_1877; 2,3-bisphosphoglycerate-independent phosphoglycerate mutase: Mzhil_1731.
9. 2-Phospho-D-glycerate <=> Phosphoenolpyruvate. 2-Phospho-D-glycerate <=> Phosphoenolpyruvate + H2O (R00658, EC 4.2.1.11). Catalysed by enolase 1/2/3: Mzhil_0400.
10. Phosphoenolpyruvate => Pyruvate. ATP + Pyruvate <=> ADP + Phosphoenolpyruvate (R00200, EC 2.7.1.40). Catalysed by pyruvate kinase: Mzhil_0707.

Further reactions:
* D-Fructose 1,6-bisphosphate => D-Fructose 6-phosphate. D-Fructose 1,6-bisphosphate + H2O <=> D-Fructose 6-phosphate + Orthophosphate (R00762, EC 3.1.3.11). Catalysed by fructose-1,6-bisphosphatase II: Mzhil_0841.
* Pyruvate <=> Acetyl-CoA. 2 Reduced ferredoxin + Acetyl-CoA + CO2 + 2 H+ <=> 2 Oxidized ferredoxin + Pyruvate + CoA (R01196, EC 1.2.7.1, 1.2.7.11). Catalysed by pyruvate ferredoxin oxidoreductase alpha subunit: Mzhil_2015; pyruvate ferredoxin oxidoreductase beta subunit: Mzhil_2016; pyruvate ferredoxin oxidoreductase delta subunit: Mzhil_2014; pyruvate ferredoxin oxidoreductase gamma subunit: Mzhil_2013; 2-oxoglutarate/2-oxoacid ferredoxin oxidoreductase subunit alpha: Mzhil_1266; 2-oxoglutarate/2-oxoacid ferredoxin oxidoreductase subunit beta: Mzhil_1267.
* beta-D-Glucose <=> beta-D-Glucose 6-phosphate. beta-D-Glucose + ADP <=> beta-D-Glucose 6-phosphate + AMP (R09086, EC 2.7.1.147). Catalysed by ADP-dependent phosphofructokinase/glucokinase: Mzhil_0819, Mzhil_0820.
* alpha-D-Glucose 6-phosphate <=> beta-D-Glucose 6-phosphate (R02739, EC 5.3.1.9). Catalysed by glucose-6-phosphate isomerase, archaeal: Mzhil_1748.
* alpha-D-Glucose 6-phosphate <=> beta-D-Fructose 6-phosphate (R02740, EC 5.3.1.9). Catalysed by glucose-6-phosphate isomerase, archaeal: Mzhil_1748.
* Pyruvate <=> Phosphoenolpyruvate. ATP + Pyruvate + H2O <=> AMP + Phosphoenolpyruvate + Orthophosphate (R00199, EC 2.7.9.2). Catalysed by pyruvate, water dikinase: Mzhil_0351, Mzhil_0990.
* Pyruvate <=> Phosphoenolpyruvate. ATP + Pyruvate + Orthophosphate <=> AMP + Phosphoenolpyruvate + Diphosphate (R00206, EC 2.7.9.1). Catalysed by pyruvate, orthophosphate dikinase: Mzhil_1159.
* Acetyl-CoA => Acetate. ATP + Acetate + CoA <=> ADP + Acetyl-CoA + Orthophosphate (R00229, EC 6.2.1.13). Catalysed by acetate---CoA ligase (ADP-forming): Mzhil_0831.
* Acetate => Acetyl-CoA. ATP + Acetate + CoA <=> AMP + Diphosphate + Acetyl-CoA (R00235, EC 6.2.1.1). Catalysed by acetyl-CoA synthetase: Mzhil_0901, Mzhil_1234.
* Acetaldehyde <=> Acetate. Acetaldehyde + NAD+ + H2O <=> Acetate + NADH + H+ (R00710, EC 1.2.1.3). Catalysed by aldehyde dehydrogenase (NAD+): Mzhil_0364.
* D-Glucose 1-phosphate <=> alpha-D-Glucose 6-phosphate (R00959, EC 5.4.2.2). Catalysed by phosphomannomutase / phosphoglucomutase: Mzhil_1815.

Compounds on the reference map, across all species:
Pyruvate; Acetyl-CoA; D-Glucose; Acetate; Oxaloacetate; Thiamin diphosphate; Phosphoenolpyruvate; Acetaldehyde; D-Fructose 6-phosphate; D-Glucose 1-phosphate; Glycerone phosphate; D-Glyceraldehyde 3-phosphate; (S)-Lactate; 3-Phospho-D-glycerate; beta-D-Glucose; 3-Phospho-D-glyceroyl phosphate; alpha-D-Glucose; D-Fructose 1,6-bisphosphate; Ethanol; 2-Phospho-D-glycerate; alpha-D-Glucose 6-phosphate; 2,3-Bisphospho-D-glycerate; beta-D-Glucose 6-phosphate; Salicin; 2-(alpha-Hydroxyethyl)thiamine diphosphate; Arbutin; Arbutin 6-phosphate; Salicin 6-phosphate; Enzyme N6-(lipoyl)lysine; Enzyme N6-(dihydrolipoyl)lysine; [Dihydrolipoyllysine-residue acetyltransferase] S-acetyldihydrolipoyllysine

Modules complete in this genome:
* Glycolysis, core module involving three-carbon compounds (M00002)
* Glycolysis (Embden-Meyerhof pathway), glucose => pyruvate (M00001)
* Pyruvate oxidation, pyruvate => acetyl-CoA (M00307)

Related pathways:
* Citrate cycle (TCA cycle); Pentose phosphate pathway; Starch and sucrose metabolism; Pyruvate metabolism; Propanoate metabolism; Carbon fixation by Calvin cycle
